One subsystem of 33028.46 (emmamglass/ProbioticsAndWomensHealth), a genome-scale metabolic model of Staphylococcus saccharolyticus: 26 reactions and 33 genes.
The model file names no subsystems; reactions are grouped by the subsystem or pathway that their identifiers have in BiGG, VMH, KEGG or MetaCyc, so a group may be only a fragment of its pathway.
Gene identifiers with a prefix, such as fpe:Ferpe_0257, appear to be sequence matches in KEGG and can belong to other species.

reaction | equation | compartment | EC | gene rule | PMID
L-Cystine L-Cysteine-Lyase (Deaminating) | L-Cystine + H2O <=> Thiocysteine + NH3 + Pyruvate | cytosol | 4.4.1.1, 4.4.1.8 | fpe:Ferpe_0257 or ser:SERP0095 or sha:SH2548 or scap:AYP1020_2183 or scap:AYP1020_2115 or scar:DWB96_12825 | -
Serine Acetyltransferase | Acetyl-CoA + L-Serine <=> O-Acetyl-L-serine + CoA | cytosol | 2.3.1.30 | sxy:BE24_12200 or mpl:Mpal_1220 or scar:DWB96_11925 | -
Cysteine Synthase | H2S + O-Acetyl-L-serine => Acetate + L-Cysteine | cytosol | 2.5.1.47, 2.5.1.65 | pfla:Pflav_073950 or scar:DWB96_12090 or stc:str0846 or lol:LACOL_1550 | -
L-Cysteine Hydrogen-Sulfide-Lyase (Deaminating; Pyruvate-Forming) | L-Cysteine + H2O => Pyruvate + H2S + NH3 + H+ | cytosol | 4.1.99.1, 4.4.1.1, 4.4.1.28 | fpe:Ferpe_0257 or ser:SERP0095 or sha:SH2548 or scap:AYP1020_2183 or scap:AYP1020_2115 or scar:DWB96_12825 | -
CGT | Mercaptopyruvate + L-Glutamate <=> 2-Oxoglutarate + L-Cysteine | cytosol | 2.6.1.1, 2.6.1.3 | got:AXE85_04365 | -
2-keto-4-methylthiobutyrate transamination | 4-methylthio 2-oxobutyrate + L-Glutamate <=> L-Methionine + 2-Oxoglutarate | cytosol | 2.6.1.5, 2.6.1.57 | mdv:C5Q96_00430 or shh:ShL2_00393 or scar:DWB96_01955 | -
L-Cysteate:2-oxoglutarate aminotransferase | L-Cysteate + 2-Oxoglutarate <=> 3-Sulfopyruvate + L-Glutamate | cytosol | 2.6.1.1 | got:AXE85_04365 | -
3-Sulfino-L-Alanine:2-Oxoglutarate Aminotransferase | 3-Sulfinoalanine + 2-Oxoglutarate <=> 3-Sulfinopyruvate + L-Glutamate | cytosol | 2.6.1.1 | got:AXE85_04365 | -
(R)-2-hydroxyacid:NAD+ oxidoreductase | (2R)-3-Sulfolactate + NAD <=> NADH + H+ + 3-Sulfopyruvate | cytosol | 1.1.1.272, 1.1.1.337 | scar:DWB96_10790 | -
5-Methyltetrahydrofolate:L-homocysteine S-methyltransferase | 5-Methyltetrahydrofolate + Homocysteine <=> L-Methionine + Tetrahydrofolate | cytosol | 2.1.1.13 | sagr:SAIL_20510 or daa:AKL17_2636 | -
Methionine Adenosyltransferase | H2O + ATP + L-Methionine => Phosphate + PPi + S-Adenosyl-L-methionine + H+ | cytosol | 2.5.1.6 | scap:AYP1020_1062 | -
DNA (cytosine-5-)-methyltransferase | DNA cytosine + S-Adenosyl-L-methionine <=> DNA 5-methylcytosine + S-Adenosyl-homocysteine + H+ | cytosol | 2.1.1.37 | ank:AnaeK_3948 or cfc:CFLV_04935 | -
S-Adenosyl-L-homocysteine homocysteinylribohydrolase | H2O + S-Adenosyl-homocysteine <=> S-Ribosylhomocysteine + Adenine | cytosol | 3.2.2.9 | scar:DWB96_06320 | -
5'-methylthioadenosine nucleosidase | 5-Methylthioadenosine + H2O <=> 5-Methylthio-D-ribose + Adenine | cytosol | 3.2.2.16, 3.2.2.9 | scar:DWB96_06320 | -
S-(5-deoxy-D-ribos-5-yl)-L-homocysteine homocysteine-lyase[(4S)-4,5-dihydroxypentan-2,3-dione-forming] | S-Ribosylhomocysteine => N-(3-Oxododecanoyl)homoserine lactone + Homocysteine | cytosol | 4.4.1.21 | scar:DWB96_04000 | -
L-methionine:oxidized-thioredoxin S-oxidoreductase | H2O + L-Methionine + trdox <=> L-Methionine S-oxide + trdrd | cytosol | 1.8.4.13, 1.8.4.14 | scar:DWB96_05805 | -
L-Methionine methanethiol-lyase (deaminating) | H2O + L-Methionine => MTTL + NH3 + 2-Oxobutyrate | cytosol | 4.4.1.11 | mro:MROS_2426 | -
O-Acetyl-L-Homoserine Succinate-Lyase (Adding Cysteine) | L-Cysteine + O-Acetyl-L-homoserine => Acetate + H+ + Cystathionine | cytosol | 2.5.1.48 | scap:AYP1020_2116 | -
O-Succinylhomoserine (Thiol)-Lyase | L-Cysteine + O-Succinyl-L-homoserine => Succinate + H+ + (2R)-2-azaniumyl-4-{[(2R)-2-azaniumyl-2-carboxylatoethyl]sulfanyl}butanoate | cytosol | 2.5.1.48, 4.2.99.9 | scap:AYP1020_2116 | -
Beta-cystathionase | (2R)-2-azaniumyl-4-{[(2R)-2-azaniumyl-2-carboxylatoethyl]sulfanyl}butanoate + H2O => Homocysteine + NH3 + Pyruvate | cytosol | 4.4.1.8 | fpe:Ferpe_0257 or scap:AYP1020_2115 or scar:DWB96_12825 | -
3-Mercaptolactate:NAD+ oxidoreductase | 3-Mercaptolactate + NAD <=> NADH + H+ + Mercaptopyruvate | cytosol | 1.1.1.27 | ser:SERP2156 | -
L-Serine hydro-lyase (deaminating) | L-Serine <=> Dehydroalanine + H2O | cytosol | 4.3.1.17 | ser:SERP2094 or scar:DWB96_02195 | -
Homoserine O-Succinyltransferase | L-Homoserine + Succinyl-CoA => O-Succinyl-L-homoserine + CoA | cytosol | 2.3.1.46 | scar:DWB96_00060 | -
METBALT-RXN | H2O + O-Succinyl-L-homoserine => NH3 + Succinate + H+ + 2-Oxobutyrate | cytosol | 2.5.1.48, 4.3.1.- | scap:AYP1020_2116 | -
Acetyl-CoA:L-homoserine O-acetyltransferase | Acetyl-CoA + L-Homoserine => O-Acetyl-L-homoserine + CoA | cytosol | 2.3.1.31 | scar:DWB96_00060 | -
1,2-Dihydroxy-5-(Methylthio)Pent-1-En-3-One:Oxygen Oxidoreductase | 1,2-dihydroxy-3-keto-5-methylthiopentene + O2 => Formate + 2 H+ + 4-methylthio 2-oxobutyrate | cytosol | 1.13.11.54 | lfi:LFML04_2085 | -

Genes: fpe:Ferpe_0257, ser:SERP0095, sha:SH2548, scap:AYP1020_2183, scap:AYP1020_2115, scar:DWB96_12825, mdv:C5Q96_00430, shh:ShL2_00393, scar:DWB96_01955, sxy:BE24_12200, mpl:Mpal_1220, scar:DWB96_11925, got:AXE85_04365, sagr:SAIL_20510, daa:AKL17_2636, scar:DWB96_10790, scar:DWB96_04000, ser:SERP2156, pfla:Pflav_073950, scar:DWB96_12090, stc:str0846, lol:LACOL_1550, ser:SERP2094, scar:DWB96_02195, scar:DWB96_00060, lfi:LFML04_2085, scap:AYP1020_1062, scap:AYP1020_2116, ank:AnaeK_3948, cfc:CFLV_04935, scar:DWB96_05805, scar:DWB96_06320, mro:MROS_2426

Subsystem: Cysteine and methionine metabolism